# Fatty acid degradation - Haloplanus rubicundus CBA1112
KEGG pathway haq00071
Organism: Haloplanus rubicundus CBA1112 (Prokaryotes > Archaea > Methanobacteriota > Haloplanus)
Projected from a reference pathway through KEGG orthologs, so not all of it need apply to this organism.
Class: Metabolism > Lipid metabolism

Reactions:
Palmitoyl-CoA => trans-Hexadec-2-enoyl-CoA. Palmitoyl-CoA + FAD <=> trans-Hexadec-2-enoyl-CoA + FADH2 (R01279, EC 1.3.8.7). Catalysed by acyl-CoA dehydrogenase: DU484_06710.
Tetradecanoyl-CoA => trans-Tetradec-2-enoyl-CoA. Tetradecanoyl-CoA + FAD <=> trans-Tetradec-2-enoyl-CoA + FADH2 (R03990, EC 1.3.8.7). Catalysed by acyl-CoA dehydrogenase: DU484_06710.
Lauroyl-CoA => 2-trans-Dodecenoyl-CoA. Lauroyl-CoA + FAD <=> 2-trans-Dodecenoyl-CoA + FADH2 (R03857, EC 1.3.8.7). Catalysed by acyl-CoA dehydrogenase: DU484_06710.
Decanoyl-CoA => trans-Dec-2-enoyl-CoA. Decanoyl-CoA + FAD <=> trans-Dec-2-enoyl-CoA + FADH2 (R04754, EC 1.3.8.7). Catalysed by acyl-CoA dehydrogenase: DU484_06710.
Octanoyl-CoA => trans-Oct-2-enoyl-CoA. Octanoyl-CoA + FAD <=> trans-Oct-2-enoyl-CoA + FADH2 (R03777, EC 1.3.8.7). Catalysed by acyl-CoA dehydrogenase: DU484_06710.
Hexanoyl-CoA => trans-Hex-2-enoyl-CoA. Hexanoyl-CoA + FAD <=> trans-Hex-2-enoyl-CoA + FADH2 (R04751, EC 1.3.8.7). Catalysed by acyl-CoA dehydrogenase: DU484_06710.
3-Oxohexanoyl-CoA <=> Butanoyl-CoA + Acetyl-CoA. Acetyl-CoA + Butanoyl-CoA <=> CoA + 3-Oxohexanoyl-CoA (R01177, EC 2.3.1.9). Catalysed by acetyl-CoA C-acetyltransferase: DU484_07840, DU484_09165, DU484_10170, DU484_18415.
Butanoyl-CoA => Crotonoyl-CoA. Butanoyl-CoA + FAD <=> FADH2 + Crotonoyl-CoA (R01175, EC 1.3.8.7). Catalysed by acyl-CoA dehydrogenase: DU484_06710.
Acetoacetyl-CoA <=> Acetyl-CoA. 2 Acetyl-CoA <=> CoA + Acetoacetyl-CoA (R00238, EC 2.3.1.9). Catalysed by acetyl-CoA C-acetyltransferase: DU484_07840, DU484_09165, DU484_10170, DU484_18415.
Glutaryl-CoA => Crotonoyl-CoA. Glutaryl-CoA + FAD <=> FADH2 + Crotonoyl-CoA + CO2 (R02487, EC 1.3.8.6). Catalysed by glutaryl-CoA dehydrogenase: DU484_01700.
Primary alcohol <=> Aldehyde. Primary alcohol + NAD+ <=> Aldehyde + NADH + H+ (R00623, EC 1.1.1.1). Catalysed by alcohol dehydrogenase, propanol-preferring: DU484_16285.
Aldehyde <=> Fatty acid. Aldehyde + NAD+ + H2O <=> Fatty acid + NADH + H+ (R00631, EC 1.2.1.3). Catalysed by aldehyde dehydrogenase (NAD+): DU484_09470.

Compounds on the reference map, across all species:
CoA; Acetyl-CoA; Aldehyde; Butanoyl-CoA; Palmitoyl-CoA; Fatty acid; Primary alcohol; Acyl-carrier protein; Hexadecanoic acid; Acetoacetyl-CoA; Reduced rubredoxin; Oxidized rubredoxin; Glutarate; Hexadecanal; Glutaryl-CoA; Long-chain fatty acid; 1-Hexadecanol; Crotonoyl-CoA; (S)-3-Hydroxybutanoyl-CoA; Alkane; Lauroyl-CoA; Octanoyl-CoA; Tetradecanoyl-CoA; L-Palmitoylcarnitine; 2-trans-Dodecenoyl-CoA; omega-Hydroxy fatty acid; (R)-3-Hydroxybutanoyl-CoA; alpha-Hydroxy fatty acid; (S)-3-Hydroxyhexadecanoyl-CoA; 3-Oxopalmitoyl-CoA; (S)-3-Hydroxytetradecanoyl-CoA; 3-Oxotetradecanoyl-CoA; (S)-3-Hydroxydodecanoyl-CoA; 3-Oxododecanoyl-CoA; (S)-Hydroxydecanoyl-CoA; 3-Oxodecanoyl-CoA; (S)-3-Hydroxyoctanoyl-CoA; 3-Oxooctanoyl-CoA; (S)-Hydroxyhexanoyl-CoA; 3-Oxohexanoyl-CoA; Hexanoyl-CoA; trans-Hex-2-enoyl-CoA; trans-Hexadec-2-enoyl-CoA; trans-Tetradec-2-enoyl-CoA; Decanoyl-CoA; trans-Dec-2-enoyl-CoA; trans-Oct-2-enoyl-CoA; trans,cis-Lauro-2,6-dienoyl-CoA; cis,cis-3,6-Dodecadienoyl-CoA; Long-chain acyl-[acyl-carrier protein]

Related pathways:
Citrate cycle (TCA cycle); Fatty acid biosynthesis; Glycerolipid metabolism; Glyoxylate and dicarboxylate metabolism; Butanoate metabolism
